Vitamin B6 metabolism - Brevundimonas intermedia
KEGG pathway bir00750
Organism: Brevundimonas intermedia (Prokaryotes > Bacteria > Alphaproteobacteria > Brevundimonas)
Projected from a reference pathway through KEGG orthologs, so not all of it need apply to this organism.
Only part of this genome's gene assignments is listed here.
Class: Metabolism > Metabolism of cofactors and vitamins

## Reactions
* O-Phospho-4-hydroxy-L-threonine => 2-Amino-3-oxo-4-phosphonooxybutyrate. O-Phospho-4-hydroxy-L-threonine + NAD+ <=> 2-Amino-3-oxo-4-phosphonooxybutyrate + NADH + H+ (R05681, EC 1.1.1.262). Catalysed by 4-hydroxythreonine-4-phosphate dehydrogenase: pdxA (ACETKC_08555).
* 2-Amino-3-oxo-4-phosphonooxybutyrate => 3-Amino-2-oxopropyl phosphate. 2-Amino-3-oxo-4-phosphonooxybutyrate <=> 3-Amino-2-oxopropyl phosphate + CO2 (R07406, EC 1.1.1.262). Catalysed by 4-hydroxythreonine-4-phosphate dehydrogenase: pdxA.
* Pyridoxine phosphate => Pyridoxal phosphate. Pyridoxine phosphate + Oxygen <=> Hydrogen peroxide + Pyridoxal phosphate (R00278, EC 1.4.3.5). Catalysed by pyridoxamine 5'-phosphate oxidase: pdxH (ACETKC_05510).
* O-Phospho-4-hydroxy-L-threonine => 4-Hydroxy-L-threonine. O-Phospho-4-hydroxy-L-threonine + H2O <=> 4-Hydroxy-L-threonine + Orthophosphate (R05086, EC 4.2.3.1). Catalysed by threonine synthase: thrC (ACETKC_02975).
* Pyridoxine <=> Pyridoxal. Pyridoxine + Oxygen <=> Pyridoxal + Hydrogen peroxide (R01711, EC 1.4.3.5). Catalysed by pyridoxamine 5'-phosphate oxidase: pdxH.
* Pyridoxamine phosphate => Pyridoxal phosphate. Pyridoxamine phosphate + H2O + Oxygen <=> Pyridoxal phosphate + Ammonia + Hydrogen peroxide (R00277, EC 1.4.3.5). Catalysed by pyridoxamine 5'-phosphate oxidase: pdxH.
* Pyridoxamine <=> Pyridoxal. Pyridoxamine + H2O + Oxygen <=> Pyridoxal + Ammonia + Hydrogen peroxide (R01710, EC 1.4.3.5). Catalysed by pyridoxamine 5'-phosphate oxidase: pdxH.
